Central Metabolism in Desulfitobacterium dichloroeliminans LMG P 21439
Subsystem of EMBL GEMs Desulfitobacterium dichloroeliminans LMG P 21439, a genome-scale metabolic model of Desulfitobacterium dichloroeliminans LMG P 21439. It holds 4 reactions and 4 genes.
The model file names no subsystems; reactions are grouped by the subsystem or pathway that their identifiers have in BiGG, VMH, KEGG or MetaCyc, so a group may be only a fragment of its pathway.

1. Isobutyryl-CoA mutase (IBTMr), EC 5.4.99.13
   Butanoyl-CoA <-> Isobutyryl-CoA  (cytosol)

2. Inositol 2-dehydrogenase (INS2D), EC 1.1.1.18
   Myo-Inositol + NAD+ -> H+ + NADH + 2-Inosose  (cytosol)
   Genes: WP_015263589.1

3. 3-oxoacid CoA-transferase (Succinyl-CoA: acetoacetate) (OCOAT1), EC 2.8.3.5
   Acetoacetate + Succinyl-CoA -> Acetoacetyl-CoA + Succinate  (cytosol)
   Genes: WP_015262408.1 or WP_015263090.1

4. Pyruvate,phosphate dikinase. (PPDK), EC 2.7.9.1
   ATP + Phosphate + Pyruvate -> AMP + H+ + Phosphoenolpyruvate + Diphosphate  (cytosol)
   Genes: WP_015263321.1

Genes: WP_015263589.1, WP_015262408.1, WP_015263090.1, WP_015263321.1